Pathway: Shigellosis - Miniopterus natalensis (Natal long-fingered bat)
KEGG pathway mna05131
Organism: Miniopterus natalensis (Natal long-fingered bat) (Eukaryotes > Animals > Mammals > Chiroptera)
The steps and any description are KEGG's general ones. This genome's genes are matched to them by orthology.
Class: Human Diseases > Infectious disease: bacterial

Interactions and regulation (reference wiring, genes placed by orthology):
Key: -> activation, -| inhibition, => induced expression, =| repressed expression, --- binding, -+- dissociation, ..> indirect effect, -/- lost interaction, ... state change.
the complex of VCL + TLN2/TLN1 -> ACTB/ACTG1
the complex of ITGA5 + ITGB1 -> SRC; PTK2
the complex of ITGA5 + ITGB1 --- ACTN4/ACTN1; ILK; TLN2/TLN1
TLN2/TLN1 --- VCL
ILK -> ACTB/ACTG1
ACTN4/ACTN1 -> ACTB/ACTG1
PTK2 --- TLN2/TLN1
PTK2 -> HCLS1/CTTN; the complex of BCAR1 + CRKL/CRK; PXN (phosphorylation)
PTK2 -> RHOA (indirect effect)
RHOA -> DIAPH1; ROCK1/ROCK2
DIAPH1 -> ACTB/ACTG1 (indirect effect)
ROCK1/ROCK2 -> MYL2 group (MYL2, MYL5, MYL7, MYL9, MYL10, MYL11, 107544330 [MYL9], 107535889 [MYL12], 107535890 [MYL12]) (phosphorylation)
MYL2 group -> ACTB/ACTG1 (indirect effect)
PXN -> the complex of BCAR1 + CRKL/CRK
PXN -> CDC42/107540891 [CDC42] (indirect effect)
the complex of BCAR1 + CRKL/CRK -> ELMO1/ELMO2
HCLS1/CTTN -> CRKL/CRK; ACTR2 group (ACTR2, ACTR3B, ACTR3, ARPC5L, ARPC5, ARPC4, ARPC3, ARPC1B, ARPC1A, ARPC2)
ACTR2 group -> ACTB/ACTG1
SRC --- TLN2/TLN1
SRC -> HCLS1/CTTN; the complex of BCAR1 + CRKL/CRK; PXN (phosphorylation)
SRC -> RHOA (indirect effect)
the complex of DOCK1 + ELMO1/ELMO2 -> RAC1
RAC1 -> WASF1/WASF2
WASF1/WASF2 -> ACTR2 group
CDC42/107540891 [CDC42] --- WASL
WASL -> ACTR2 group
WASL --- VCL
VCL --- PFN1 group (PFN1, PFN3, PFN4, PFN2)
1-Phosphatidyl-1D-myo-inositol 5-phosphate -> EGFR
EGFR -> PIK3CB group (PIK3CB, PIK3CD, PIK3CA, PIK3R3, PIK3R1, PIK3R2)
PIK3CB group -> Phosphatidylinositol-3,4,5-trisphosphate
Phosphatidylinositol-3,4,5-trisphosphate -> CYTH2 group (CYTH2, CYTH1, CYTH3, CYTH4); AKT3/AKT2/AKT1
CYTH2 group -> ARF6
ARF6 -> ARF1/107530284 [ARF1_2]
ARF1/107530284 [ARF1_2] -> WASF1/WASF2
AKT3/AKT2/AKT1 -> MDM2 (phosphorylation)
AKT3/AKT2/AKT1 -> RPS6KB1/RPS6KB2 (phosphorylation, indirect effect)
AKT3/AKT2/AKT1 -| FOXO1 group (FOXO1, FOXO3, FOXO4, FOXO6); GSK3A/GSK3B (phosphorylation)
MDM2 -| TP53/107538830 [TP53]
TP53/107538830 [TP53] => BCL2L1; BCL2
ATM -> TP53/107538830 [TP53]
PLCB4 group (PLCB4, PLCB1, PLCB3, PLCB2, PLCD1, PLCD4, PLCD3, PLCE1, PLCG1, PLCG2, PLCZ1) -> D-myo-Inositol 1,4,5-trisphosphate
D-myo-Inositol 1,4,5-trisphosphate -> ITPR1/ITPR2/ITPR3
ITPR1/ITPR2/ITPR3 -> Calcium cation
Calcium cation -> CAST
CAST -| the complex of CAPNS1 + CAPN1/CAPN2
CAPN1/CAPN2 -| TP53/107538830 [TP53] (phosphorylation)
BNIP3 -> PPID
the complex of HK3 group (HK3, HK1, HKDC1, HK2) + VDAC1 -| BAX (indirect effect)
BAX -> CYCS/107533212 [CYC]/107536673 [CYC] (indirect effect)
IL1B -> IL1R1
IL1R1 -> TRAF6 (indirect effect)
TRAF6 -> the complex of TAB1/TAB2/TAB3 + MAP3K7
the complex of TAB1/TAB2/TAB3 + MAP3K7 -> CHUK/IKBKB (phosphorylation)
Lipopolysaccharide -> CD14
CD14 -> TLR4
TLR4 -> TRAF6 (indirect effect)
107532382 [CASP4] -> IL1B; IL18 (indirect effect)
TNF -> TNFRSF1A
TNFRSF1A -> the complex of TRAF2/TRAF5 + RIPK1 + TRADD
the complex of TRAF2/TRAF5 + RIPK1 + TRADD -> the complex of TAB1/TAB2/TAB3 + MAP3K7
TLR5 -> TRAF6 (indirect effect)
the complex of UBE2N/107543983 [UBE2N] + UBE2V2/UBE2V1 -> TRAF2/TRAF5 (ubiquitination)
TNIP1 -| IKBKG
the complex of CHUK/IKBKB + IKBKG phosphorylates NFKBIA/NFKBIB
NFKBIA/NFKBIB -+- the complex of NFKB1 + RELA
the complex of NFKB1 + RELA => TNF; CXCL8; TIFA
the complex of RBX1/CUL1/SKP1 + FBXW11/BTRC + UBE2D2 group (UBE2D2, UBE2D4, UBE2D1, UBE2D3, 107526862 [UBE2D], 107527552 [UBE2D], 107527562 [UBE2D], 107527563 [UBE2D], 107531636 [UBE2D], 107542505 [UBE2D]) -> NFKBIA/NFKBIB (ubiquitination)
U2AF1 => CXCL8; CCL5; CSF2; IL1B
Diacylglycerol -> PRKCD/PRKCE/PRKCQ
PRKCD/PRKCE/PRKCQ -> TRAF2 (indirect effect)
TRAF2 -> RIPK1
RIPK1 -> the complex of TAB1/TAB2/TAB3 + MAP3K7
the complex of RBCK1 + RNF31 + SHARPIN -> RIPK1 (ubiquitination)
Diacylglycerol -> the complex of BCL10 + MALT1 (indirect effect)
the complex of BCL10 + MALT1 -> TRAF6
D-glycero-beta-D-manno-Heptose 1,7-bisphosphate -> TIFA (indirect effect)
TIFA -> TRAF6
the complex of UBE2V2/UBE2V1 + UBE2N/107543983 [UBE2N] -> TRAF6
the complex of NOD1 + ARHGEF2 -> RIPK2
RIPK2 -> CHUK/IKBKB (phosphorylation)
RIPK2 -> MAPK8/MAPK9/MAPK10 (indirect effect)
RIPK2 => BCL2 (indirect effect)
BCL2 -| PPID
MAPK8/MAPK9/MAPK10 -> JUN (phosphorylation)
CGAS -> STING1 via Cyclic GMP-AMP
ARF1/107530284 [ARF1_2] -> STING1
STING1 -> TBK1
TBK1 -> IRF3
IRF3 => IFNB1
MAPK1/MAPK3 -> RPS6KA5 (phosphorylation)
RPS6KA5 -> H3-3B group (H3-3B, H3C1, H3-3A, 107524437 [H3], 107535790 [H3], 107539695 [H3], 107539697 [H3], 107539717 [H3], 107542812 [H3], 107542813 [H3], 107545385 [H3], 107545386 [H3]); CBX3 (phosphorylation)
H3-3B group => CXCL8
CBX3 => CXCL8
the complex of ATG16L1 + ATG5 + ATG12 -> MAP1LC3B/MAP1LC3A
MYD88 -> TBK1 (indirect effect)
RRAGA group (RRAGA, RRAGB, RRAGD, RRAGC) -> MTOR/RPTOR/AKT1S1
1-Phosphatidyl-1D-myo-inositol 3-phosphate --- WIPI1/WIPI2
WIPI1/WIPI2 --- TECPR1
TECPR1 --- ATG5
MAP1LC3B/MAP1LC3A --- SQSTM1; CALCOCO2
CALCOCO2 --- UBA52 group (UBA52, RPS27A, UBB, UBC, 107533659 [RP-L40e], 107537260 [RP-L40e], 107539097 [RP-L40e], 107540844 [RP-L40e], 107528184 [RP-S27Ae]); SEPTIN2 group (SEPTIN2, SEPTIN9, SEPTIN3, SEPTIN12, SEPTIN8, SEPTIN6, SEPTIN11, SEPTIN7)
SQSTM1 --- UBA52 group; SEPTIN2 group
C3 is linked to ATG16L1 (relation type not given)
ATG16L1 is linked to MAP1LC3B/MAP1LC3A (relation type not given)
FNBP1/FNBP1L -| SQSTM1; CALCOCO2 (indirect effect)
NAIP -> NLRC4
NLRC4 -> the complex of PYCARD + CASP1
GLMN -| NLRP3; NLRC4
NLRP3 -> the complex of PYCARD + CASP1
CASP1 -> IL1B; IL18

Genes:
HK3 (107525054): hexokinase-3 [K00844; EC 2.7.1.1]
HK1 (107526031): hexokinase-1 [K00844; EC 2.7.1.1]
HKDC1 (107526078): putative hexokinase HKDC1 [K00844; EC 2.7.1.1]
HK2 (107529247): hexokinase-2 [K00844; EC 2.7.1.1]
PIK3C3 (107546605): phosphatidylinositol 3-kinase catalytic subunit type 3 isoform X1 [K00914; EC 2.7.1.137]
PIK3CB (107532628): phosphatidylinositol 4,5-bisphosphate 3-kinase catalytic subunit beta isoform isoform X1 [K00922; EC 2.7.1.153]
PIK3CD (107538463): phosphatidylinositol 4,5-bisphosphate 3-kinase catalytic subunit delta isoform [K00922; EC 2.7.1.153]
PIK3CA (107541106): phosphatidylinositol 4,5-bisphosphate 3-kinase catalytic subunit alpha isoform [K00922; EC 2.7.1.153]
PLCG1 (107542131): 1-phosphatidylinositol 4,5-bisphosphate phosphodiesterase gamma-1 [K01116; EC 3.1.4.11]
CAPN1 (107533638): calpain-1 catalytic subunit [K01367; EC 3.4.22.52]
CASP1 (107532340): caspase-1-like [K01370; EC 3.4.22.36]
BAX (107531901): apoptosis regulator BAX isoform X1 [K02159]
BCL2 (107545431): apoptosis regulator Bcl-2 [K02161]
NFKB1 (107545508): nuclear factor NF-kappa-B p105 subunit isoform X1 [K02580]
NFKBIB (107532199): NF-kappa-B inhibitor beta isoform X1 [K02581]
PIK3R3 (107526728): phosphatidylinositol 3-kinase regulatory subunit gamma [K02649]
PIK3R1 (107529317): phosphatidylinositol 3-kinase regulatory subunit alpha isoform X1 [K02649]
PIK3R2 (107535325): phosphatidylinositol 3-kinase regulatory subunit beta [K02649]
RIPK1 (107542939): receptor-interacting serine/threonine-protein kinase 1 [K02861; EC 2.7.11.1]
107533659: ubiquitin-like [K02927]
UBA52 (107535387): ubiquitin-60S ribosomal protein L40 [K02927]
107537260: ubiquitin-like [K02927]
107539097: ubiquitin-like [K02927]
107540844: ubiquitin-like isoform X1 [K02927]
107528184: ubiquitin-like [K02977]
RPS27A (107544314): ubiquitin-40S ribosomal protein S27a [K02977]
GSK3B (107527219): glycogen synthase kinase-3 beta isoform X1 [K03083; EC 2.7.11.26]
SKP1 (107525395): S-phase kinase-associated protein 1 [K03094]
TNF (107538974): tumor necrosis factor [K03156]
TNFRSF1A (107544039): tumor necrosis factor receptor superfamily member 1A [K03158]
TRADD (107537536): tumor necrosis factor receptor type 1-associated DEATH domain protein [K03171]
TRAF2 (107536208): TNF receptor-associated factor 2 [K03173; EC 2.3.2.27]
TRAF6 (107531990): TNF receptor-associated factor 6 [K03175; EC 2.3.2.27]
CUL1 (107523767): cullin-1 isoform X1 [K03347]
FBXW11 (107535702): F-box/WD repeat-containing protein 11 isoform X1 [K03362]
BTRC (107542570): F-box/WD repeat-containing protein 1A isoform X1 [K03362]
CAPN2 (107543584): calpain-2 catalytic subunit [K03853; EC 3.4.22.53]
RBX1 (107531277): E3 ubiquitin-protein ligase RBX1 [K03868; EC 2.3.2.32]
C3 (107525753): complement C3 [K03990]
CAST (107539608): calpastatin [K04281]
EGFR (107525996): epidermal growth factor receptor isoform X1 [K04361; EC 2.7.10.1]
MAPK1 (107530451): mitogen-activated protein kinase 1 [K04371; EC 2.7.11.24]
MAPK3 (107541504): LOW QUALITY PROTEIN: mitogen-activated protein kinase 3 [K04371; EC 2.7.11.24]
IL1R1 (107532712): interleukin-1 receptor type 1 isoform X1 [K04386]
CD14 (107537994): monocyte differentiation antigen CD14 [K04391]
RAC1 (107537599): LOW QUALITY PROTEIN: ras-related C3 botulinum toxin substrate 1 [K04392]
CDC42 (107538414): cell division control protein 42 homolog isoform X1 [K04393]
107540891: cell division control protein 42 homolog [K04393]
107532382: caspase-13-like [K04394; EC 3.4.22.57, 3.4.22.64]
TAB1 (107531263): TGF-beta-activated kinase 1 and MAP3K7-binding protein 1 isoform X1 [K04403]
TAB2 (107545742): TGF-beta-activated kinase 1 and MAP3K7-binding protein 2 [K04404]
MAP3K7 (107533446): mitogen-activated protein kinase kinase kinase 7 isoform X1 [K04427; EC 2.7.11.25]
CRKL (107530545): crk-like protein [K04438]
CRK (107535608): adapter molecule crk isoform X1 [K04438]
MAPK8 (107527953): mitogen-activated protein kinase 8 isoform X1 [K04440; EC 2.7.11.24]
MAPK9 (107528432): mitogen-activated protein kinase 9 isoform X1 [K04440; EC 2.7.11.24]
MAPK10 (107537133): mitogen-activated protein kinase 10 isoform X1 [K04440; EC 2.7.11.24]
MAPK12 (107536041): mitogen-activated protein kinase 12 [K04441; EC 2.7.11.24]
MAPK11 (107536051): mitogen-activated protein kinase 11 [K04441; EC 2.7.11.24]
MAPK13 (107545565): mitogen-activated protein kinase 13 [K04441; EC 2.7.11.24]
MAPK14 (107545613): mitogen-activated protein kinase 14 isoform X1 [K04441; EC 2.7.11.24]
RPS6KA5 (107531586): LOW QUALITY PROTEIN: ribosomal protein S6 kinase alpha-5 [K04445; EC 2.7.11.1]
JUN (107536966): transcription factor AP-1 [K04448]
107538830: LOW QUALITY PROTEIN: cellular tumor antigen p53-like [K04451]
TP53 (107544572): cellular tumor antigen p53 [K04451]
AKT3 (107528331): RAC-gamma serine/threonine-protein kinase isoform X1 [K04456; EC 2.7.11.1]
AKT2 (107534199): RAC-beta serine/threonine-protein kinase isoform X1 [K04456; EC 2.7.11.1]
AKT1 (107542383): RAC-alpha serine/threonine-protein kinase [K04456; EC 2.7.11.1]
CHUK (107542599): inhibitor of nuclear factor kappa-B kinase subunit alpha isoform X1 [K04467; EC 2.7.11.10]
RHOA (107529450): transforming protein RhoA [K04513]
ROCK1 (107535907): rho-associated protein kinase 1 [K04514; EC 2.7.11.39]
IL1B (107528631): interleukin-1 beta [K04519]
BCL2L1 (107527777): bcl-2-like protein 1 [K04570]
RPS6KB1 (107530082): ribosomal protein S6 kinase beta-1 isoform X1 [K04688; EC 2.7.11.1]
RPS6KB2 (107537414): ribosomal protein S6 kinase beta-2 isoform X1 [K04688; EC 2.7.11.1]
ATM (107541208): serine-protein kinase ATM isoform X1 [K04728; EC 2.7.11.1]
MYD88 (107524328): myeloid differentiation primary response protein MyD88 [K04729]
NFKBIA (107526117): NF-kappa-B inhibitor alpha [K04734]
RELA (107533544): transcription factor p65 [K04735]
ITPR1 (107529142): inositol 1,4,5-trisphosphate receptor type 1 [K04958]
ITPR2 (107525255): inositol 1,4,5-trisphosphate receptor type 2 [K04959]
ITPR3 (107541588): inositol 1,4,5-trisphosphate receptor type 3 [K04960]
TBK1 (107527094): serine/threonine-protein kinase TBK1 isoform X1 [K05410; EC 2.7.11.10]
IRF3 (107531880): interferon regulatory factor 3 [K05411]
IFNB1 (107531433): interferon beta [K05415]
CSF2 (107525060): granulocyte-macrophage colony-stimulating factor [K05427]
IL18 (107531295): interleukin-18 [K05482]
ACTB (107537600): actin, cytoplasmic 1 [K05692]
ACTG1 (107539076): actin, cytoplasmic 2 [K05692]
ACTN4 (107532204): alpha-actinin-4 isoform X1 [K05699]
ACTN1 (107545701): alpha-actinin-1 isoform X1 [K05699]
VCL (107545822): vinculin isoform X1 [K05700]
SRC (107542143): proto-oncogene tyrosine-protein kinase Src [K05704; EC 2.7.10.2]
ITGB1 (107525073): integrin beta-1 [K05719]
PTK2 (107533206): focal adhesion kinase 1 isoform X1 [K05725; EC 2.7.10.2]
BCAR1 (107524660): breast cancer anti-estrogen resistance protein 1 isoform X1 [K05726]
DIAPH1 (107531488): protein diaphanous homolog 1 [K05740]
WASF2 (107540073): wiskott-Aldrich syndrome protein family member 2 [K05748]
WASF1 (107540702): wiskott-Aldrich syndrome protein family member 1 isoform X1 [K05753]
ARPC5L (107535481): actin-related protein 2/3 complex subunit 5-like protein [K05754]
ARPC5 (107546303): actin-related protein 2/3 complex subunit 5 [K05754]
ARPC4 (107534754): actin-related protein 2/3 complex subunit 4 [K05755]
ARPC3 (107529597): actin-related protein 2/3 complex subunit 3 [K05756]
ARPC1B (107540907): actin-related protein 2/3 complex subunit 1B [K05757]
ARPC1A (107540948): actin-related protein 2/3 complex subunit 1A isoform X1 [K05757]
ARPC2 (107524752): actin-related protein 2/3 complex subunit 2 isoform X1 [K05758]
PFN1 (107528063): profilin-1 [K05759]
PFN3 (107529752): profilin-3 [K05759]
PFN4 (107541791): profilin-4 [K05759]
PFN2 (107543896): profilin-2 [K05759]
PXN (107528505): paxillin isoform X1 [K05760]
PLCD1 (107524330): 1-phosphatidylinositol 4,5-bisphosphate phosphodiesterase delta-1 [K05857; EC 3.1.4.11]
PLCD4 (107524764): 1-phosphatidylinositol 4,5-bisphosphate phosphodiesterase delta-4 [K05857; EC 3.1.4.11]
PLCD3 (107528831): 1-phosphatidylinositol 4,5-bisphosphate phosphodiesterase delta-3 [K05857; EC 3.1.4.11]
PLCB4 (107536366): 1-phosphatidylinositol 4,5-bisphosphate phosphodiesterase beta-4 isoform X1 [K05858; EC 3.1.4.11]
PLCB1 (107536369): 1-phosphatidylinositol 4,5-bisphosphate phosphodiesterase beta-1 [K05858; EC 3.1.4.11]
PLCB3 (107539797): 1-phosphatidylinositol 4,5-bisphosphate phosphodiesterase beta-3 [K05858; EC 3.1.4.11]
PLCB2 (107542967): 1-phosphatidylinositol 4,5-bisphosphate phosphodiesterase beta-2 [K05858; EC 3.1.4.11]
PLCG2 (107524904): 1-phosphatidylinositol 4,5-bisphosphate phosphodiesterase gamma-2 [K05859; EC 3.1.4.11]
PLCE1 (107543248): 1-phosphatidylinositol 4,5-bisphosphate phosphodiesterase epsilon-1 [K05860; EC 3.1.4.11]
PLCZ1 (107525326): 1-phosphatidylinositol 4,5-bisphosphate phosphodiesterase zeta-1 [K05861; EC 3.1.4.11]
VDAC1 (107525398): voltage-dependent anion-selective channel protein 1 [K05862]
PPID (107527544): peptidyl-prolyl cis-trans isomerase D [K05864; EC 5.2.1.8]
PRKCD (107534935): protein kinase C delta type isoform X1 [K06068; EC 2.7.11.13]
HCLS1 (107527398): hematopoietic lineage cell-specific protein [K06106]
CTTN (107540361): src substrate cortactin [K06106]
CD44 (107531981): CD44 antigen isoform X1 [K06256]
TLN2 (107533761): talin-2 [K06271]
TLN1 (107544935): talin-1 [K06271]
ILK (107540507): integrin-linked protein kinase [K06272; EC 2.7.11.1]
ITGA5 (107541067): integrin alpha-5 [K06484]
MDM2 (107526860): E3 ubiquitin-protein ligase Mdm2 isoform X1 [K06643; EC 2.3.2.27]
107526862: ubiquitin-conjugating enzyme E2 D3-like [K06689; EC 2.3.2.23]
107527552: ubiquitin-conjugating enzyme E2 2-like [K06689; EC 2.3.2.23]
107527562: ubiquitin-conjugating enzyme E2-17 kDa-like [K06689; EC 2.3.2.23]
107527563: ubiquitin-conjugating enzyme E2-17 kDa-like isoform X1 [K06689; EC 2.3.2.23]
UBE2D2 (107530137): ubiquitin-conjugating enzyme E2 D2 [K06689; EC 2.3.2.23]
107531636: ubiquitin-conjugating enzyme E2 D2B-like [K06689; EC 2.3.2.23]
UBE2D4 (107542057): LOW QUALITY PROTEIN: ubiquitin-conjugating enzyme E2 D4 [K06689; EC 2.3.2.23]
107542505: ubiquitin-conjugating enzyme E2 D2B-like [K06689; EC 2.3.2.23]
UBE2D1 (107543351): ubiquitin-conjugating enzyme E2 D1 [K06689; EC 2.3.2.23]
UBE2D3 (107545515): ubiquitin-conjugating enzyme E2 D3 [K06689; EC 2.3.2.23]
FOXO1 (107537551): forkhead box protein O1 [K07201]
MTOR (107540994): serine/threonine-protein kinase mTOR [K07203; EC 2.7.11.1]
RPTOR (107532063): regulatory-associated protein of mTOR isoform X1 [K07204]
IKBKB (107523913): inhibitor of nuclear factor kappa-B kinase subunit beta isoform X1 [K07209; EC 2.7.11.10]
IKBKG (107544156): NF-kappa-B essential modulator [K07210]
BCL10 (107543203): B-cell lymphoma/leukemia 10 isoform X1 [K07368]
MALT1 (107545444): mucosa-associated lymphoid tissue lymphoma translocation protein 1 isoform X1 [K07369; EC 3.4.22.-]
ARF1 (107529920): ADP-ribosylation factor 1 [K07937]
107530284: ADP-ribosylation factor 2-like isoform X1 [K07937]
ARF6 (107525849): ADP-ribosylation factor 6 [K07941]
PIK3R4 (107546108): phosphoinositide 3-kinase regulatory subunit 4 [K08333; EC 2.7.11.1]
BECN2 (107528319): beclin-2 [K08334]
BECN1 (107528923): beclin-1 [K08334]
ATG12 (107546475): LOW QUALITY PROTEIN: ubiquitin-like protein ATG12 [K08336]
ATG5 (107540698): autophagy protein 5 isoform X1 [K08339]
CAPNS1 (107543444): calpain, small subunit 1 [K08583]
NOD1 (107544418): nucleotide-binding oligomerization domain-containing protein 1 [K08727]
107533212: cytochrome c [K08738]
107536673: cytochrome c [K08738]
CYCS (107540285): cytochrome c [K08738]
UBB (107524502): polyubiquitin-C [K08770]
UBC (107529683): ubiquitin B/C [K08770]
GSK3A (107534159): glycogen synthase kinase-3 alpha [K08822; EC 2.7.11.26]
RIPK2 (107526473): receptor-interacting serine/threonine-protein kinase 2 [K08846; EC 2.7.11.1]
FOXO3 (107540694): forkhead box protein O3 [K09408]
TRAF5 (107538857): TNF receptor-associated factor 5 [K09849]
CXCL8 (107534494): interleukin-8 [K10030]
TLR4 (107537636): toll-like receptor 4 [K10160]
TLR5 (107543589): toll-like receptor 5 isoform X1 [K10168]
MYL2 (107529566): myosin regulatory light chain 2, ventricular/cardiac muscle isoform [K10351]
MAP1LC3B (107525472): microtubule-associated proteins 1A/1B light chain 3B [K10435]
MAP1LC3A (107537212): microtubule-associated proteins 1A/1B light chain 3A [K10435]
UBE2N (107538912): ubiquitin-conjugating enzyme E2 N [K10580; EC 2.3.2.23]
107543983: ubiquitin-conjugating enzyme E2 N-like [K10580; EC 2.3.2.23]
RBCK1 (107527772): ranBP-type and C3HC4-type zinc finger-containing protein 1 isoform X1 [K10630; EC 2.3.2.31]
UBE2V2 (107526456): ubiquitin-conjugating enzyme E2 variant [K10704]
UBE2V1 (107540609): ubiquitin-conjugating enzyme E2 variant [K10704]
107524437: histone H3.3C-like [K11253]
107535790: histone H3.3-like [K11253]
H3-3B (107536632): histone H3.3 [K11253]
107539695: histone H3.1 isoform X1 [K11253]
H3C1 (107539696): histone H3.1 [K11253]
107539697: histone H3.1 [K11253]
107539717: LOW QUALITY PROTEIN: uncharacterized protein LOC107539717 [K11253]
107542812: LOW QUALITY PROTEIN: uncharacterized protein LOC107542812 [K11253]
107542813: histone H3.1-like [K11253]
H3-3A (107543630): histone H3.3 [K11253]
107545385: histone H3.1-like [K11253]
107545386: histone H3-like [K11253]
CBX3 (107540329): chromobox protein 3 [K11586]
RNF31 (107531721): E3 ubiquitin-protein ligase RNF31 [K11974; EC 2.3.2.31]
FOXO4 (107532869): forkhead box protein O4 [K12358]
ELMO1 (107544425): engulfment and cell motility protein 1 [K12366]
CCL5 (107528872): C-C motif chemokine 5 [K12499]
STING1 (107530112): stimulator of interferon genes protein [K12654]
MYL5 (107524124): LOW QUALITY PROTEIN: myosin light chain 5 [K12753]
MYL7 (107542067): myosin regulatory light chain 2, atrial isoform [K12754]
MYL9 (107542167): myosin regulatory light polypeptide 9 [K12755]
107544330: myosin regulatory light polypeptide 9 [K12755]
MYL10 (107526566): LOW QUALITY PROTEIN: myosin regulatory light chain 10 [K12756]
107535889: myosin regulatory light chain 12B [K12757]
107535890: myosin regulatory light polypeptide 9 [K12757]
MYL11 (107541481): myosin regulatory light chain 2, skeletal muscle isoform [K12758]
ARHGEF2 (107543816): rho guanine nucleotide exchange factor 2 isoform X1 [K12791]
TAB3 (107534451): TGF-beta-activated kinase 1 and MAP3K7-binding protein 3 isoform X1 [K12793]
PYCARD (107540813): apoptosis-associated speck-like protein containing a CARD isoform X1 [K12799]
NLRP3 (107529863): NACHT, LRR and PYD domains-containing protein 3 [K12800]
NLRC4 (107541770): NLR family CARD domain-containing protein 4 isoform X1 [K12805]
NAIP (107537803): baculoviral IAP repeat-containing protein 1 [K12807]
U2AF1 (107541252): splicing factor U2AF 35 kDa subunit [K12836]
DOCK1 (107535162): dedicator of cytokinesis protein 1 [K13708]
SQSTM1 (107528430): sequestosome-1 isoform X1 [K14381]
BNIP3 (107530369): BCL2/adenovirus E1B 19 kDa protein-interacting protein 3 [K15464]
AKT1S1 (107531871): proline-rich AKT1 substrate 1 isoform X1 [K16184]
RRAGA (107531437): Ras-related GTP-binding protein A/B [K16185]
RRAGB (107537275): Ras-related GTP-binding protein A/B [K16185]
RRAGD (107533439): Ras-related GTP-binding protein C/D [K16186]
RRAGC (107541624): Ras-related GTP-binding protein C/D [K16186]
SEPTIN9 (107532041): septin-9 [K16938]
SEPTIN3 (107534968): neuronal-specific septin-3 isoform X1 [K16938]
SEPTIN12 (107538259): septin-12 [K16938]
SEPTIN8 (107525030): septin-8 isoform X1 [K16939]
SEPTIN6 (107529340): septin-6 isoform X1 [K16939]
SEPTIN11 (107532985): septin-11 isoform X1 [K16939]
SEPTIN2 (107530046): septin-2 [K16942]
SEPTIN7 (107544398): septin-7 isoform X1 [K16944]
ACTR2 (107545978): actin-related protein 2 [K17260]
ROCK2 (107542396): rho-associated protein kinase 2 isoform X1 [K17388; EC 2.7.11.39]
CGAS (107531610): cyclic GMP-AMP synthase [K17834; EC 2.7.7.86]
FOXO6 (107531158): forkhead box protein O6 [K17847]
ATG14 (107525892): beclin 1-associated autophagy-related key regulator [K17889]
ATG16L1 (107530749): autophagy-related protein 16-1 isoform X1 [K17890]
WIPI1 (107528402): WD repeat domain phosphoinositide-interacting protein 1 [K17908]
WIPI2 (107537602): WD repeat domain phosphoinositide-interacting protein 2 [K17908]
TECPR1 (107533914): tectonin beta-propeller repeat-containing protein 1 [K17988]
PRKCE (107530341): protein kinase C epsilon type isoform X1 [K18050; EC 2.7.11.13]
PRKCQ (107542460): protein kinase C theta type [K18052; EC 2.7.11.13]
CYTH2 (107531909): cytohesin-2 isoform X1 [K18441]
CYTH1 (107532047): cytohesin-1 isoform X1 [K18441]
CYTH3 (107537598): cytohesin-3 [K18441]
CYTH4 (107545251): cytohesin-4 [K18441]
ACTR3B (107524922): actin-related protein 3B [K18584]
ACTR3 (107526917): actin-related protein 3 [K18584]
ELMO2 (107530890): engulfment and cell motility protein 2 isoform X1 [K18985]
FNBP1 (107524650): formin-binding protein 1 [K20121]
FNBP1L (107525096): formin-binding protein 1 [K20121]
SHARPIN (107539988): sharpin [K20894]
CALCOCO2 (107544242): calcium-binding and coiled-coil domain-containing protein 2 [K21348]
GLMN (107525107): glomulin [K23345]
WASL (107537350): neural Wiskott-Aldrich syndrome protein [K23612]
TIFA (107543555): TRAF-interacting protein with FHA domain-containing protein A [K23826]
TNIP1 (107537834): TNFAIP3-interacting protein 1 [K23829]
